Lysine biosynthesis in Rubrivivax gelatinosus IL144

Genome GCF_000284255.1 (Betaproteobacteria); 12 of 12 orthologous groups present.

- MetL1, Aspartate kinase (COG0527; EC 2.7.2.4): RGE_RS15385 (WP_014429360.1, 424 aa)
- Asd, Aspartate-semialdehyde dehydrogenase (COG0136; EC 1.2.1.11): RGE_RS06110 (WP_014427461.1, 377 aa)
- DapA, 4-hydroxy-tetrahydrodipicolinate synthase (COG0329; EC 4.3.3.7): RGE_RS02595 (WP_014426746.1, 309 aa), RGE_RS16965 (WP_014429678.1, 293 aa)
- DapB, 4-hydroxy-tetrahydrodipicolinate reductase (COG0289; EC 1.17.1.8): RGE_RS22055 (WP_014430697.1, 267 aa)
- DapD, Tetrahydrodipicolinate N-succinyltransferase (COG2171; EC 2.3.1.117): RGE_RS11720 (WP_014428608.1, 273 aa)
- AbgB, N-acetyldiaminopimelate deacetylase (COG1473; EC 3.5.1.47): RGE_RS04140 (WP_014427059.1, 398 aa), RGE_RS04895 (WP_043783814.1, 398 aa)
- DapF, Diaminopimelate epimerase (COG0253; EC 5.1.1.7): RGE_RS02530 (WP_014426733.1, 281 aa)
- LysA, Diaminopimelate decarboxylase (COG0019; EC 4.1.1.20): RGE_RS03990 (WP_014427030.1, 424 aa)
- ARO8, 2-aminoadipate aminotransferase (COG1167; EC 2.6.1.39): RGE_RS01175 (WP_014426474.1, 389 aa), RGE_RS01185 (WP_081528188.1, 468 aa), RGE_RS12975 (WP_014428870.1, 480 aa), RGE_RS13535 (WP_014428984.1, 464 aa), RGE_RS14985 (WP_014429279.1, 509 aa), RGE_RS17025 (WP_014429690.1, 470 aa), RGE_RS18895 (WP_014430056.1, 469 aa), RGE_RS19410 (WP_014430162.1, 485 aa)
- LysX, LysW-2-aminoadipate ligase (COG0189; EC 6.3.2.43): RGE_RS01205 (WP_014426480.1, 315 aa), RGE_RS19660 (WP_014430212.1, 313 aa)
- Lys2b, 2-aminoadipate reductase (COG3320; EC 1.2.1.31): RGE_RS01760 (WP_014426580.1, 376 aa)
- Saccharopine reductase, EC 1.5.1.10 (COG1748): RGE_RS01475 (WP_014426539.1, 364 aa)
